Phagosome - Myotis yumanensis (Yuma myotis)
KEGG pathway myum04145
Organism: Myotis yumanensis (Yuma myotis) (Eukaryotes > Animals > Mammals > Chiroptera)
Genes are placed on KEGG's reference pathway by orthology. The organism may not use every step.
Class: Cellular Processes > Transport and catabolism

[Interactions and regulation (reference wiring, genes placed by orthology)]
  The complex of EEA1 + RAB5A/RAB5B/RAB5C binds PIK3C3.
  The complex of DYNC2H1 group (DYNC2H1, DYNC1I2, DYNC1I1, DYNC1LI1, DYNC1LI2) + RAB7A/RAB7B + RILP binds TUBB4A group (TUBB4A, TUBB, TUBB6, TUBB1, TUBB4B, 139000999 [TUBB], 139003667 [TUBB], 139003669 [TUBB]).

[Genes]
  PIK3C3 (139014178): (RefSeq) phosphatidylinositol 3-kinase catalytic subunit type 3 [K00914; EC 2.7.1.137]
  PIKFYVE (139014972): (RefSeq) 1-phosphatidylinositol 3-phosphate 5-kinase isoform X1 [K00921; EC 2.7.1.150]
  PIK3CD (139002846): (RefSeq) phosphatidylinositol 4,5-bisphosphate 3-kinase catalytic subunit delta isoform isoform X1 [K00922; EC 2.7.1.153]
  PIK3CA (139004081): (RefSeq) phosphatidylinositol 4,5-bisphosphate 3-kinase catalytic subunit alpha isoform [K00922; EC 2.7.1.153]
  PIK3CB (139022390): (RefSeq) phosphatidylinositol 4,5-bisphosphate 3-kinase catalytic subunit beta isoform isoform X1 [K00922; EC 2.7.1.153]
  139015581: intestinal-type alkaline phosphatase-like [K01077; EC 3.1.3.1]
  139008077: cathepsin G-like [K01319; EC 3.4.21.20]
  ELANE (139009752): (RefSeq) neutrophil elastase [K01327; EC 3.4.21.37]
  CTSB (139010696): (RefSeq) cathepsin B [K01363; EC 3.4.22.1]
  CTSS (138995607): cathepsin S [K01368; EC 3.4.22.27]
  CTSK (138995711): cathepsin K [K01371; EC 3.4.22.38]
  CTSD (139018536): cathepsin D [K01379; EC 3.4.23.5]
  MMP8 (139018258): matrix metalloproteinase-8 (neutrophil collagenase) [K01402; EC 3.4.24.34]
  DNM3 (138995400): (RefSeq) dynamin-3 isoform X1 [K01528; EC 3.6.5.5]
  DNM1 (139020733): (RefSeq) dynamin-1 isoform X1 [K01528; EC 3.6.5.5]
  ATP6V1H (138993401): V-type H+-transporting ATPase subunit H [K02144]
  ATP6V1A (139003850): V-type H+-transporting ATPase subunit A [K02145; EC 7.1.2.2]
  ATP6V0D2 (138993110): V-type H+-transporting ATPase subunit d [K02146]
  ATP6V0D1 (138997089): V-type H+-transporting ATPase subunit d [K02146]
  ATP6V1B2 (139011180): V-type H+-transporting ATPase subunit B [K02147]
  ATP6V1B1 (139019987): V-type H+-transporting ATPase subunit B [K02147]
  ATP6V1C1 (138992956): V-type H+-transporting ATPase subunit C [K02148]
  ATP6V1C2 (139019692): V-type H+-transporting ATPase subunit C [K02148]
  ATP6V1D (139012312): V-type H+-transporting ATPase subunit D [K02149]
  ATP6V1E1 (139006724): V-type H+-transporting ATPase subunit E [K02150]
  ATP6V1E2 (139019409): V-type H+-transporting ATPase subunit E [K02150]
  ATP6V1F (139016183): V-type H+-transporting ATPase subunit F [K02151]
  ATP6V1G3 (138999236): V-type H+-transporting ATPase subunit G [K02152]
  ATP6V1G2 (139012718): V-type H+-transporting ATPase subunit G [K02152]
  ATP6V1G1 (139020806): V-type H+-transporting ATPase subunit G [K02152]
  ATP6V0E1 (139010218): V-type H+-transporting ATPase subunit e [K02153]
  ATP6V0E2 (139016551): V-type H+-transporting ATPase subunit e [K02153]
  ATP6V0A1 (138994393): V-type H+-transporting ATPase subunit a [K02154]
  ATP6V0A2 (138997783): V-type H+-transporting ATPase subunit a [K02154]
  ATP6V0A4 (139016234): V-type H+-transporting ATPase subunit a [K02154]
  TCIRG1 (139018826): V-type H+-transporting ATPase subunit a [K02154]
  ATP6V0C (139009157): V-type H+-transporting ATPase 16kDa proteolipid subunit [K02155]
  PIK3R3 (139003233): (RefSeq) phosphatidylinositol 3-kinase regulatory subunit gamma [K02649]
  PIK3R1 (139008634): (RefSeq) phosphatidylinositol 3-kinase regulatory subunit alpha isoform X1 [K02649]
  PIK3R2 (139011132): (RefSeq) phosphatidylinositol 3-kinase regulatory subunit beta [K02649]
  ATP6V0B (139003279): V-type H+-transporting ATPase 21kDa proteolipid subunit [K03661]
  139010898: complement C3-like [K03990]
  139010899: complement C3-like isoform X1 [K03990]
  139010901: complement C3-like [K03990]
  139010903: complement C3-like [K03990]
  MBL2 (139021510): (RefSeq) mannose-binding protein C [K03991]
  139021590: mannose-binding protein A-like [K03991]
  139022068: LOW QUALITY PROTEIN: mannose-binding protein A-like [K03991]
  139022209: mannose-binding protein A-like [K03991]
  CR1 (138995877): complement receptor type 1 isoform X1 [K04011]
  CD14 (139010406): monocyte differentiation antigen CD14 [K04391]
  RAC1 (139010182): (RefSeq) ras-related C3 botulinum toxin substrate 1 isoform X1 [K04392]
  DCTN1 (139020016): (RefSeq) dynactin subunit 1 isoform X1 [K04648]
  THBS3 (138996333): (RefSeq) thrombospondin-3 isoform X1 [K04659]
  THBS4 (139008713): (RefSeq) thrombospondin-4 [K04659]
  COMP (139009945): (RefSeq) cartilage oligomeric matrix protein [K04659]
  THBS2 (139012025): (RefSeq) thrombospondin-2 [K04659]
  CFTR (139016151): cystic fibrosis transmembrane conductance regulator [K05031; EC 5.6.1.6]
  139005870: defensin, alpha [K05230]
  TLR1 (138996760): toll-like receptor 1 [K05398]
  TAP1 (139012636): ATP-binding cassette, subfamily B (MDR/TAP), member 2 [K05653; EC 7.4.2.14]
  TAP2 (139012639): ATP-binding cassette, subfamily B (MDR/TAP), member 3 [K05654; EC 7.4.2.14]
  ACTG1 (138995123): actin beta/gamma 1 [K05692]
  ACTB (139010167): actin beta/gamma 1 [K05692]
  ITGB1 (139019888): (RefSeq) integrin beta-1 [K05719]
  SYK (138998773): spleen tyrosine kinase [K05855; EC 2.7.10.2]
  CD36 (139016471): platelet glycoprotein 4 [K06259]
  ITGAM (139009354): integrin alpha-M [K06461]
  138995744: LOW QUALITY PROTEIN: low affinity immunoglobulin gamma Fc region receptor III-B-like [K06463]
  ITGB2 (139004214): (RefSeq) integrin beta-2 [K06464]
  138995475: low affinity immunoglobulin gamma Fc region receptor III-A-like isoform X1 [K06472]
  ITGA2 (139008478): integrin alpha-2 [K06481]
  ITGA5 (139007066): integrin alpha-5 [K06484]
  ITGAV (139014844): (RefSeq) integrin alpha-V [K06487]
  ITGB3 (138994073): integrin beta-3 isoform X1 [K06493]
  CD63 (139007058): CD63 antigen [K06497]
  FCGR1A (138995803): high affinity immunoglobulin gamma Fc receptor I [K06498]
  LAMP1 (139006060): (RefSeq) lysosome-associated membrane glycoprotein 1 isoform X1 [K06528]
  MSR1 (139005947): (RefSeq) macrophage scavenger receptor types I and II isoform X1 [K06558]
  MRC2 (138994046): (RefSeq) C-type mannose receptor 2 isoform X1 [K06560]
  PLA2R1 (139015291): (RefSeq) secretory phospholipase A2 receptor isoform X1 [K06560]
  MRC1 (139021785): (RefSeq) macrophage mannose receptor 1 [K06560]
  139009985: CD209 antigen-like protein C isoform X1 [K06563]
  ITGB5 (139003922): (RefSeq) integrin beta-5 [K06588]
  138999556: saoe class I histocompatibility antigen, A alpha chain-like [K06751]
  138999557: class I histocompatibility antigen, Gogo-B*0102 alpha chain-like isoform X1 [K06751]
  139012425: patr class I histocompatibility antigen, A-126 alpha chain-like isoform X1 [K06751]
  139012600: MHC class II antigen [K06752]
  139012601: MHC class II antigen [K06752]
  139012602: MHC class II antigen [K06752]
  139012604: MHC class II antigen [K06752]
  139012605: MHC class II antigen [K06752]
  139012606: MHC class II antigen [K06752]
  139012607: MHC class II antigen [K06752]
  139012608: MHC class II antigen [K06752]
  139012635: MHC class II antigen [K06752]
  139012640: MHC class II antigen [K06752]
  139012644: MHC class II antigen [K06752]
  139012645: MHC class II antigen [K06752]
  139012647: MHC class II antigen [K06752]
  139012648: MHC class II antigen [K06752]
  139012649: MHC class II antigen [K06752]
  139012650: MHC class II antigen [K06752]
  139012651: MHC class II antigen [K06752]
  139013270: MHC class II antigen [K06752]
  139013271: MHC class II antigen [K06752]
  139013272: MHC class II antigen [K06752]
  139013273: MHC class II antigen [K06752]
  138999308: uncharacterized protein [K06856]
  SEC61G (139016585): (RefSeq) protein transport protein Sec61 subunit gamma [K07342]
  139000999: tubulin beta [K07375]
  139003667: tubulin beta [K07375]
  139003669: tubulin beta [K07375]
  TUBB4A (139010897): tubulin beta [K07375]
  TUBB (139012736): tubulin beta [K07375]
  TUBB6 (139014031): tubulin beta [K07375]
  TUBB1 (139014401): tubulin beta [K07375]
  TUBB4B (139020606): tubulin beta [K07375]
  RAC2 (139007530): Ras-related C3 botulinum toxin substrate 2 [K07860]
  RAB27A (139015090): (RefSeq) ras-related protein Rab-27A [K07885]
  RAB27B (139013888): (RefSeq) ras-related protein Rab-27B [K07886]
  RAB5A (139022324): (RefSeq) ras-related protein Rab-5A [K07887]
  RAB5B (139007049): (RefSeq) ras-related protein Rab-5B [K07888]
  RAB5C (138995081): (RefSeq) ras-related protein Rab-5C isoform X1 [K07889]
  RAB7A (139014063): (RefSeq) ras-related protein Rab-7a [K07897; EC 3.6.5.2]
  RAB7B (138995383): (RefSeq) ras-related protein Rab-7b [K07898]
  CYBA (138997020): (RefSeq) cytochrome b-245 light chain isoform X1 [K08009]
  NCF2 (138996454): (RefSeq) neutrophil cytosol factor 2 isoform X1 [K08010]
  NCF1 (139008981): (RefSeq) neutrophil cytosol factor 1 [K08011]
  NCF4 (139005769): (RefSeq) neutrophil cytosol factor 4 [K08012]
  CANX (139011293): (RefSeq) calnexin [K08054]
  CALR (139011040): calreticulin [K08057]
  PIK3R4 (139022345): (RefSeq) phosphoinositide 3-kinase regulatory subunit 4 isoform X1 [K08333; EC 2.7.11.1]
  BECN1 (138994923): (RefSeq) beclin-1 isoform X1 [K08334]
  BECN2 (138999326): (RefSeq) beclin-2 [K08334]
  138999328: beclin-2-like [K08334]
  ATG12 (139008828): (RefSeq) ubiquitin-like protein ATG12 isoform X1 [K08336]
  ATG7 (139022447): (RefSeq) ubiquitin-like modifier-activating enzyme ATG7 [K08337]
  ATG5 (139012296): (RefSeq) autophagy protein 5 isoform X1 [K08339]
  GABARAP (138994899): (RefSeq) gamma-aminobutyric acid receptor-associated protein [K08341]
  GABARAPL2 (138997184): (RefSeq) gamma-aminobutyric acid receptor-associated protein-like 2 [K08341]
  GABARAPL1 (139007342): (RefSeq) gamma-aminobutyric acid receptor-associated protein-like 1 [K08341]
  ATG4C (139003424): (RefSeq) cysteine protease ATG4C isoform X1 [K08342; EC 3.4.22.-]
  ATG4D (139010940): (RefSeq) cysteine protease ATG4D [K08342; EC 3.4.22.-]
  ATG4B (139015172): (RefSeq) cysteine protease ATG4B isoform X1 [K08342; EC 3.4.22.-]
  ATG3 (139003834): (RefSeq) ubiquitin-like-conjugating enzyme ATG3 isoform X1 [K08343]
  139020459: ubiquitin-like-conjugating enzyme ATG3 [K08343]
  STX7 (139012173): (RefSeq) syntaxin-7 isoform X1 [K08488]
  STX18 (138997702): (RefSeq) syntaxin-18 [K08492]
  SNAP23 (139016420): (RefSeq) synaptosomal-associated protein 23 isoform X1 [K08508]
  139006742: uncharacterized protein [K08515]
  SEC22B (138995431): (RefSeq) vesicle-trafficking protein SEC22b [K08517]
  OLR1 (139005675): (RefSeq) oxidized low-density lipoprotein receptor 1 isoform X1 [K08763]
  SEC61B (139020971): (RefSeq) protein transport protein Sec61 subunit beta [K09481]
  COLEC12 (139013982): (RefSeq) collectin-12 [K10062]
  COLEC11 (139019342): (RefSeq) collectin-11 [K10066]
  139021591: pulmonary surfactant-associated protein A-like [K10067]
  139022056: pulmonary surfactant-associated protein D-like [K10068]
  139022057: pulmonary surfactant-associated protein D-like isoform X1 [K10068]
  139022059: pulmonary surfactant-associated protein D-like [K10068]
  139022061: pulmonary surfactant-associated protein D-like [K10068]
  139022062: pulmonary surfactant-associated protein D-like [K10068]
  139022063: pulmonary surfactant-associated protein D-like [K10068]
  139022064: pulmonary surfactant-associated protein D-like isoform X1 [K10068]
  139022066: pulmonary surfactant-associated protein D-like [K10068]
  139022067: pulmonary surfactant-associated protein D-like isoform X1 [K10068]
  139022208: pulmonary surfactant-associated protein D-like [K10068]
  CLEC7A (139007345): (RefSeq) C-type lectin domain family 7 member A isoform X1 [K10074]
  M6PR (139007358): cation-dependent mannose-6-phosphate receptor [K10089]
  TLR2 (139010633): (RefSeq) toll-like receptor 2 isoform X1 [K10159]
  TLR4 (139020814): (RefSeq) toll-like receptor 4 [K10160]
  TLR6 (138996751): (RefSeq) toll-like receptor 6 [K10169]
  DYNC2H1 (139017507): dynein cytoplasmic 2 heavy chain [K10414]
  DYNC1I2 (139015236): dynein cytoplasmic 1 intermediate chain [K10415]
  DYNC1I1 (139016366): dynein cytoplasmic 1 intermediate chain [K10415]
  DYNC1LI1 (138992791): (RefSeq) cytoplasmic dynein 1 light intermediate chain 1 [K10416]
  DYNC1LI2 (138996821): (RefSeq) cytoplasmic dynein 1 light intermediate chain 2 isoform X1 [K10416]
  DYNC2LI1 (139019859): dynein cytoplasmic 2 light intermediate chain [K10417]
  DYNLL2 (138993646): dynein light chain LC8-type [K10418]
  DYNLL1 (138997565): dynein light chain LC8-type [K10418]
  139002114: dynein light chain LC8-type [K10418]
  DYNLRB2 (138996809): (RefSeq) dynein light chain roadblock-type 2 [K10419]
  DYNLRB1 (139013828): (RefSeq) dynein light chain roadblock-type 1 [K10419]
  DYNLT1 (139012059): dynein light chain Tctex-type 1/3 [K10420]
  DCTN2 (139006989): dynactin 2 [K10424]
  DCTN3 (139020497): dynactin 3 [K10425]
  DCTN4 (139010313): dynactin 4 [K10426]
  DCTN5 (139009383): dynactin 5 [K10427]
  139004441: dynactin 6 [K10428]
  DCTN6 (139005964): dynactin 6 [K10428]
  MAP1LC3B (138997030): (RefSeq) microtubule-associated proteins 1A\/1B light chain 3B [K10435]
  MAP1LC3A (139013827): (RefSeq) microtubule-associated proteins 1A\/1B light chain 3A [K10435]
  MPO (138993658): myeloperoxidase [K10789; EC 1.11.2.2]
  SEC61A1 (139014059): (RefSeq) protein transport protein Sec61 subunit alpha [K10956]
  SEC61A2 (139019386): (RefSeq) protein transport protein Sec61 subunit alpha [K10956]
  ANPEP (138998646): aminopeptidase N [K11140; EC 3.4.11.2]
  HGS (138993906): (RefSeq) LOW QUALITY PROTEIN: hepatocyte growth factor-regulated tyrosine kinase substrate [K12182]
  EEA1 (139006850): (RefSeq) early endosome antigen 1 isoform X1 [K12478]
  FCGR2B (138995346): (RefSeq) low affinity immunoglobulin gamma Fc region receptor II-b isoform X1 [K12560]
  NOS1 (138997673): nitric-oxide synthase, brain [K13240; EC 1.14.13.39]
  STX4 (139009346): (RefSeq) syntaxin-4 [K13502]
  VAMP2 (138993955): (RefSeq) vesicle-associated membrane protein 2 isoform X1 [K13504]
  VAMP3 (139002831): (RefSeq) vesicle-associated membrane protein 3 isoform X1 [K13505]
  STX12 (139003071): (RefSeq) syntaxin-12 [K13813]
  CORO1A (139009284): (RefSeq) coronin-1A [K13882]
  RILP (138993940): (RefSeq) rab-interacting lysosomal protein isoform X1 [K13883]
  MARCO (139015740): (RefSeq) macrophage receptor MARCO isoform X1 [K13884]
  SCARB1 (138997723): (RefSeq) scavenger receptor class B member 1 isoform X1 [K13885]
  ACTR1B (139020167): centractin [K16575]
  ACTR1A (139021780): centractin [K16575]
  ACTR10 (139012881): actin-related protein 10 [K16576]
  THBS1 (139017170): (RefSeq) thrombospondin-1 [K16857]
  LTF (138992759): lactotransferrin [K17283; EC 3.4.21.-]
  ATG16L1 (139015120): (RefSeq) autophagy-related protein 16-1 isoform X1 [K17890]
  RUBCN (139003935): (RefSeq) run domain Beclin-1-interacting and cysteine-rich domain-containing protein isoform X1 [K19330]
  RABGEF1 (139008991): (RefSeq) rab5 GDP\/GTP exchange factor isoform X1 [K20131]
  OSBPL2 (139013574): (RefSeq) oxysterol-binding protein-related protein 2 isoform X1 [K20174]
  OSBPL1A (139014254): (RefSeq) oxysterol-binding protein-related protein 1 isoform X1 [K20174]
  VPS11 (139017581): (RefSeq) vacuolar protein sorting-associated protein 11 homolog [K20179]
  VPS16 (139013749): (RefSeq) vacuolar protein sorting-associated protein 16 homolog isoform X1 [K20180]
  VPS18 (139016786): (RefSeq) vacuolar protein sorting-associated protein 18 homolog [K20181]
  VPS33A (138997618): (RefSeq) vacuolar protein sorting-associated protein 33A [K20182]
  VPS39 (139016500): (RefSeq) vam6\/Vps39-like protein isoform X1 [K20183]
  VPS41 (139016534): (RefSeq) vacuolar protein sorting-associated protein 41 homolog [K20184]
  MON1A (138992470): (RefSeq) vacuolar fusion protein MON1 homolog A [K20195]
  138997225: vacuolar fusion protein MON1 homolog B isoform X1 [K20195]
  ATG16L2 (139017316): (RefSeq) protein Atg16l2 isoform X1 [K20868]
  LCN2 (139020737): lipocalin 2 [K21129]
  UVRAG (139017354): (RefSeq) UV radiation resistance-associated gene protein [K21249]
  HVCN1 (138998194): voltage-gated hydrogen channel 1 [K22644]
  DNM2 (139010947): (RefSeq) dynamin-2 isoform X1 [K23484; EC 3.6.5.5]
  BPI (139014563): bactericidal permeability-increasing protein [K25374]
  TIMD4 (139010282): T-cell immunoglobulin and mucin domain-containing protein 4 [K26936]
  CCZ1 (139010191): (RefSeq) vacuolar fusion protein CCZ1 homolog isoform X1 [K27045]
  GAPVD1 (139020775): (RefSeq) GTPase-activating protein and VPS9 domain-containing protein 1 isoform X1 [K27566]
